EMBL GEMs Myroides odoratus DSM 2801: Threonine and Lysine Metabolism
Organism: Myroides odoratus DSM 2801
10 reactions and 10 genes.
The model file names no subsystems; reactions are grouped by the subsystem or pathway that their identifiers have in BiGG, VMH, KEGG or MetaCyc, so a group may be only a fragment of its pathway.

- L-Aspartate 4-semialdehyde + Nicotinamide adenine dinucleotide phosphate + Phosphate <-> 4-Phospho-L-aspartate + H+ + Nicotinamide adenine dinucleotide phosphate - reduced in the cytosol. Aspartate-semialdehyde dehydrogenase (EC 1.2.1.11), encoded by I6I88_RS18665.
- L-Aspartate + ATP <-> 4-Phospho-L-aspartate + ADP in the cytosol. Aspartate kinase (EC 2.7.2.4), encoded by I6I88_RS13900.
- L-Allo-threonine + Nicotinamide adenine dinucleotide phosphate <-> L-2-Amino-3-oxobutanoate + H+ + Nicotinamide adenine dinucleotide phosphate - reduced in the cytosol. L-allo-threonine dehydrogenase (EC 1.1.1.381), encoded by I6I88_RS00775.
- L-Aspartate 4-semialdehyde + Pyruvate -> 2,3-Dihydrodipicolinate + H+ + 2 H2O in the cytosol. Dihydrodipicolinate synthase, encoded by dapA.
- 2,3-Dihydrodipicolinate + H+ + Nicotinamide adenine dinucleotide phosphate - reduced -> Nicotinamide adenine dinucleotide phosphate + 2,3,4,5-Tetrahydrodipicolinate in the cytosol. Dihydrodipicolinate reductase (NADPH) (EC 1.3.1.26), encoded by dapB.
- H2O + Succinyl-CoA + 2,3,4,5-Tetrahydrodipicolinate -> Coenzyme A + N-Succinyl-2-L-amino-6-oxoheptanedioate in the cytosol. Tetrahydrodipicolinate succinylase (EC 2.3.1.117), encoded by I6I88_RS10685.
- 2-Oxoglutarate + N-Succinyl-LL-2,6-diaminoheptanedioate <-> L-Glutamate + N-Succinyl-2-L-amino-6-oxoheptanedioate in the cytosol. Succinyldiaminopimelate transaminase (EC 2.6.1.17), encoded by I6I88_RS17105.
- H2O + N-Succinyl-LL-2,6-diaminoheptanedioate -> LL-2,6-Diaminoheptanedioate + Succinate in the cytosol. Succinyl-diaminopimelate desuccinylase (EC 3.5.1.18), encoded by I6I88_RS17090.
- LL-2,6-Diaminoheptanedioate <-> Meso-2,6-Diaminoheptanedioate in the cytosol. Diaminopimelate epimerase (EC 5.1.1.7), encoded by dapF.
- Meso-2,6-Diaminoheptanedioate + H+ -> CO2 + L-Lysine in the cytosol. Diaminopimelate decarboxylase (EC 4.1.1.20), encoded by lysA.